Sterol Biosynthesis in Legionella quinlivanii CDC 1442 AUS E
Subsystem of EMBL GEMs Legionella quinlivanii CDC 1442 AUS E, a genome-scale metabolic model of Legionella quinlivanii CDC 1442 AUS E. It holds 6 reactions and 2 genes.
The model file names no subsystems; reactions are grouped by the subsystem or pathway that their identifiers have in BiGG, VMH, KEGG or MetaCyc, so a group may be only a fragment of its pathway.

reaction | equation | compartment | EC | gene rule | PMID
Mevalonate kinase  atp | ATP + R Mevalonate => ADP + H+ + R 5 Phosphomevalonate | cytosol | 2.7.1.36 | WP_058507781.1 | -
Phosphomevalonate kinase | ATP + R 5 Phosphomevalonate => ADP + R 5 Diphosphomevalonate | cytosol | 2.7.4.2 | - | -
Diphosphomevalonate decarboxylase | ATP + R 5 Diphosphomevalonate => ADP + CO2 + Isopentenyl diphosphate + Phosphate | cytosol | 4.1.1.33 | WP_058507780.1 | -
Mevalonate kinase  ctp | CTP + R Mevalonate => CDP + H+ + R 5 Phosphomevalonate | cytosol | 2.7.1.36 | WP_058507781.1 | -
Mevalonate kinase  gtp | GTP + R Mevalonate => GDP + H+ + R 5 Phosphomevalonate | cytosol | 2.7.1.36 | WP_058507781.1 | -
Mevalonate kinase  utp | UTP + R Mevalonate => H+ + UDP + R 5 Phosphomevalonate | cytosol | 2.7.1.36 | WP_058507781.1 | -

Genes: WP_058507780.1, WP_058507781.1